Lipid metabolism > fatty acid biosynthesis > acetyl-CoA generation > plastidial pyruvate dehydrogenase complex > dihydrolipoamide acetyltransferase component E2
Lupinus albus, MapMan bin assignment (PLAZA 5.0)

Identifier: 5.1.2.2.2
Parent bin: Lipid metabolism > fatty acid biosynthesis > acetyl-CoA generation > plastidial pyruvate dehydrogenase complex

Genes assigned to this bin (3):
- Lalb_Chr10g0099951
- Lalb_Chr02g0141851
- Lalb_Chr04g0254761
